Root structure development

Organism: Solanum lycopersicum
Source: Plant Reactome R-SLY-9640032; GO: root development (GO:0048364)

Inferred computationally, by protein orthology, from the curated rice pathway; names of forms and residue numbers follow that pathway's proteins.

Parent pathway: Vegetative structure development
Child pathways:
- Development of root hair
- Primary root development
- Crown root development
- Lateral root development
- Root elongation

Members (sub-pathways included) (45): ABI2, ARF19A, ARF19B, ARF3, GATB, IAA16, IAA17, IAA26, IAA7, LOC100316892, LOC101055547, LOC101245405, LOC101247628, LOC101248171, LOC101249109, LOC101250265, LOC101250362, LOC101250718, LOC101250867, LOC101251019, LOC101251432, LOC101252138, LOC101253296, LOC101254155, LOC101254703, LOC101254726, LOC101255822, LOC101261043, LOC101261527, LOC101262652, LOC101265524, LOC101267114, LOC101268327, LOC101268620, MKK2, MPK2, MPK3, PP2C-1, Solyc06g007390.3, Solyc06g008780.2, Solyc06g082910.3, Solyc10g053900.2, Solyc11g040280.2, Solyc12g019480.2, mpka1;1